A KEGG organism pathway
Organism: Metarhizium acridum (Eukaryotes > Fungi > Ascomycetes > Sordariomycetes)
The steps and any description are KEGG's general ones. This genome's genes are matched to them by orthology.

Reaction sequence 1
1. trans,trans-Farnesyl diphosphate => Presqualene diphosphate. 2 trans,trans-Farnesyl diphosphate <=> Diphosphate + Presqualene diphosphate (R00702, EC 2.5.1.21). Catalysed by farnesyl-diphosphate farnesyltransferase: ERG9_1 (19253296).
2. Presqualene diphosphate => Squalene. Presqualene diphosphate + NADPH + H+ <=> Diphosphate + Squalene + NADP+ (R02872, EC 2.5.1.21). Catalysed by farnesyl-diphosphate farnesyltransferase: ERG9_1.
3. Squalene => (S)-2,3-Epoxysqualene. Squalene + Oxygen + [Reduced NADPH---hemoprotein reductase] <=> (S)-2,3-Epoxysqualene + [Oxidized NADPH---hemoprotein reductase] + H2O (R02874, EC 1.14.14.17). Catalysed by squalene monooxygenase: ERG1 (19245615).
4. (S)-2,3-Epoxysqualene <=> Lanosterol (R03199, EC 5.4.99.7). Catalysed by lanosterol synthase: J3458_001533 (19248380).
5. Lanosterol => 4,4-Dimethyl-5alpha-cholesta-8,14,24-trien-3beta-ol. Lanosterol + 3 [Reduced NADPH---hemoprotein reductase] + 3 Oxygen <=> 4,4-Dimethyl-5alpha-cholesta-8,14,24-trien-3beta-ol + Formate + 3 [Oxidized NADPH---hemoprotein reductase] + 4 H2O (R05640, EC 1.14.14.154). Catalysed by sterol 14alpha-demethylase: CYP51_1 (19251414).
6. 4,4-Dimethyl-5alpha-cholesta-8,14,24-trien-3beta-ol => 14-Demethyllanosterol. 14-Demethyllanosterol + NADP+ <=> 4,4-Dimethyl-5alpha-cholesta-8,14,24-trien-3beta-ol + NADPH + H+ (R05639, EC 1.3.1.70). Catalysed by Delta14-sterol reductase: J3458_014509 (19252604), J3458_006963 (19252839).
7. 14-Demethyllanosterol => 4alpha-Methylzymosterol-4-carboxylate. 14-Demethyllanosterol + 6 Ferrocytochrome b5 + 3 Oxygen + 6 H+ <=> 4alpha-Methylzymosterol-4-carboxylate + 6 Ferricytochrome b5 + 4 H2O (R07509, EC 1.14.18.9). Catalysed by methylsterol monooxygenase: J3458_002137 (19250716).
8. 4alpha-Methylzymosterol-4-carboxylate => 3-Keto-4-methylzymosterol. 4alpha-Methylzymosterol-4-carboxylate + NADP+ <=> 3-Keto-4-methylzymosterol + NADPH + H+ + CO2 (R07494, EC 1.1.1.170). Catalysed by sterol-4alpha-carboxylate 3-dehydrogenase (decarboxylating): ERG26 (19248477), J3458_019489 (19251123).
9. 3-Keto-4-methylzymosterol => 4alpha-Methylzymosterol. 3-Keto-4-methylzymosterol + NADPH + H+ <=> 4alpha-Methylzymosterol + NADP+ (R07495, EC 1.1.1.270). Catalysed by 3-keto steroid reductase: ERG27 (19246994).
10. 4alpha-Methylzymosterol => 4alpha-Carboxy-5alpha-cholesta-8,24-dien-3beta-ol. 4alpha-Methylzymosterol + 6 Ferrocytochrome b5 + 3 Oxygen + 6 H+ <=> 4alpha-Carboxy-5alpha-cholesta-8,24-dien-3beta-ol + 6 Ferricytochrome b5 + 4 H2O (R12403, EC 1.14.18.9). Catalysed by methylsterol monooxygenase: J3458_002137.
11. 4alpha-Carboxy-5alpha-cholesta-8,24-dien-3beta-ol => Zymosterone. 4alpha-Carboxy-5alpha-cholesta-8,24-dien-3beta-ol + NADP+ <=> Zymosterone + NADPH + H+ + CO2 (R12404, EC 1.1.1.170). Catalysed by sterol-4alpha-carboxylate 3-dehydrogenase (decarboxylating): ERG26, J3458_019489.
12. Zymosterone => Zymosterol. Zymosterone + NADPH + H+ <=> Zymosterol + NADP+ (R12405, EC 1.1.1.270). Catalysed by 3-keto steroid reductase: ERG27.
13. Zymosterol => Fecosterol. S-Adenosyl-L-methionine + Zymosterol <=> S-Adenosyl-L-homocysteine + Fecosterol (R04427, EC 2.1.1.41). Catalysed by sterol 24-C-methyltransferase: ERG6_1 (19252549).
14. Fecosterol <=> Episterol (R07497). Catalysed by C-8 sterol isomerase: ERG2_1 (19253705).
15. Episterol => 5-Dehydroepisterol. Episterol + 2 Ferrocytochrome b5 + Oxygen + 2 H+ <=> 5-Dehydroepisterol + 2 Ferricytochrome b5 + 2 H2O (R07491, EC 1.14.19.20). Catalysed by Delta7-sterol 5-desaturase: ERG3_1 (19244664), ERG3_2 (19247970).
16. 5-Dehydroepisterol => Ergosta-5,7,22,24(28)-tetraen-3beta-ol. 5-Dehydroepisterol + NADPH + H+ + Oxygen <=> Ergosta-5,7,22,24(28)-tetraen-3beta-ol + NADP+ + 2 H2O (R07506, EC 1.14.19.41). Catalysed by sterol 22-desaturase: ERG5_1 (19252947).
17. Ergosta-5,7,22,24(28)-tetraen-3beta-ol => Ergosterol. Ergosterol + NADP+ <=> Ergosta-5,7,22,24(28)-tetraen-3beta-ol + NADPH + H+ (R05641, EC 1.3.1.71). Catalysed by Delta24(24(1))-sterol reductase: ERG4_1 (19245460), ERG4_3 (19251281).
18. Ergosterol => Vitamin D2. Ergosterol + hn <=> Vitamin D2 (R03677). Non-enzymatic.

Reaction sequence 2 (genes listed for only part of it)
1. trans,trans-Farnesyl diphosphate => Presqualene diphosphate. Reaction R00702 (ERG9_1), as in step 1 of reaction sequence 1.
2. Presqualene diphosphate => Squalene. Reaction R02872 (ERG9_1), as in step 2 of reaction sequence 1.
3. Squalene => (S)-2,3-Epoxysqualene. Reaction R02874 (ERG1), as in step 3 of reaction sequence 1.
4. (S)-2,3-Epoxysqualene => Lanosterol. Reaction R03199 (J3458_001533), as in step 4 of reaction sequence 1.
5. Lanosterol => 4,4-Dimethyl-5alpha-cholesta-8,14,24-trien-3beta-ol. Reaction R05640 (CYP51_1), as in step 5 of reaction sequence 1.
6. 4,4-Dimethyl-5alpha-cholesta-8,14,24-trien-3beta-ol => 14-Demethyllanosterol. Reaction R05639 (J3458_014509, J3458_006963), as in step 6 of reaction sequence 1.
7. 14-Demethyllanosterol => 4alpha-Methylzymosterol-4-carboxylate. Reaction R07509 (J3458_002137), as in step 7 of reaction sequence 1.
8. 4alpha-Methylzymosterol-4-carboxylate => 3-Keto-4-methylzymosterol. Reaction R07494 (ERG26, J3458_019489), as in step 8 of reaction sequence 1.
9. 3-Keto-4-methylzymosterol => 4alpha-Methylzymosterol. Reaction R07495 (ERG27), as in step 9 of reaction sequence 1.
10. 4alpha-Methylzymosterol => 4alpha-Carboxy-5alpha-cholesta-8,24-dien-3beta-ol. Reaction R12403 (J3458_002137), as in step 10 of reaction sequence 1.
11. 4alpha-Carboxy-5alpha-cholesta-8,24-dien-3beta-ol => Zymosterone. Reaction R12404 (ERG26, J3458_019489), as in step 11 of reaction sequence 1.
12. Zymosterone => Zymosterol. Reaction R12405 (ERG27), as in step 12 of reaction sequence 1.
13. Zymosterol <=> 5alpha-Cholest-8-en-3beta-ol. Zymosterol + NADPH + H+ <=> 5alpha-Cholest-8-en-3beta-ol + NADP+ (R07498, EC 1.3.1.72). Catalysed by Delta24-sterol reductase: J3458_001494 (19248351).
14. 5alpha-Cholest-8-en-3beta-ol => Lathosterol. Reaction R03353. No gene is listed for this step.
15. Lathosterol => 7-Dehydrocholesterol. Lathosterol + 2 Ferrocytochrome b5 + Oxygen + 2 H+ <=> 7-Dehydrocholesterol + 2 Ferricytochrome b5 + 2 H2O (R07215, EC 1.14.19.20). Catalysed by Delta7-sterol 5-desaturase: ERG3_1, ERG3_2.
16. 7-Dehydrocholesterol => Cholesterol. Reaction R01451 or R01456. No gene is listed for this step.

Further reactions
  Cycloartenol => 24-Methylidenecycloartanol. Cycloartenol + S-Adenosyl-L-methionine <=> 24-Methylidenecycloartanol + S-Adenosyl-L-homocysteine (R07481, EC 2.1.1.41). Catalysed by sterol 24-C-methyltransferase: ERG6_1.
  Obtusifoliol => 4alpha-Methyl-5alpha-ergosta-8,14,24(28)-trien-3beta-ol. Obtusifoliol + 3 [Reduced NADPH---hemoprotein reductase] + 3 Oxygen <=> 4alpha-Methyl-5alpha-ergosta-8,14,24(28)-trien-3beta-ol + Formate + 3 [Oxidized NADPH---hemoprotein reductase] + 4 H2O (R05731, EC 1.14.14.154). Catalysed by sterol 14alpha-demethylase: CYP51_1.
  4alpha-Methyl-5alpha-ergosta-8,14,24(28)-trien-3beta-ol => 4alpha-Methylfecosterol. 4alpha-Methyl-5alpha-ergosta-8,14,24(28)-trien-3beta-ol + NADPH + H+ <=> 4alpha-Methylfecosterol + NADP+ (R07483, EC 1.3.1.70). Catalysed by Delta14-sterol reductase: J3458_014509, J3458_006963.
  Delta7-Avenasterol => 5-Dehydroavenasterol. Delta7-Avenasterol + 2 Ferrocytochrome b5 + Oxygen + 2 H+ <=> 5-Dehydroavenasterol + 2 Ferricytochrome b5 + 2 H2O (R07486, EC 1.14.19.20). Catalysed by Delta7-sterol 5-desaturase: ERG3_1, ERG3_2.
  Isofucosterol => beta-Sitosterol. Isofucosterol + NADPH + H+ <=> beta-Sitosterol + NADP+ (R07488, EC 1.3.1.-). Catalysed by Delta24-sterol reductase: J3458_001494.
  24-Methylenecholesterol => Campesterol. 24-Methylenecholesterol + NADPH + H+ <=> Campesterol + NADP+ (R07493, EC 1.3.1.-). Catalysed by Delta24-sterol reductase: J3458_001494.
  Episterol => 5,7,24(28)-Ergostatrienol. Episterol + 2 Ferrocytochrome b5 + Oxygen + 2 H+ <=> 5,7,24(28)-Ergostatrienol + 2 Ferricytochrome b5 + 2 H2O (R07505). Catalysed by Delta7-sterol 5-desaturase: ERG3_1, ERG3_2.
  24-Methylenecholesterol => 24-epi-Campesterol. 24-Methylenecholesterol + NADPH + H+ <=> 24-epi-Campesterol + NADP+ (R11096, EC 1.3.1.-). Catalysed by Delta24-sterol reductase: J3458_001494.
  Lanosterol <=> 24,25-Dihydrolanosterol. Lanosterol + NADPH + H+ <=> 24,25-Dihydrolanosterol + NADP+ (R03689, EC 1.3.1.72). Catalysed by Delta24-sterol reductase: J3458_001494.
  Lanosterol => 4,4-Dimethyl-5alpha-cholesta-8,14,24-trien-3beta-ol. Lanosterol + 6 Reduced ferredoxin + 6 H+ + 3 Oxygen <=> 4,4-Dimethyl-5alpha-cholesta-8,14,24-trien-3beta-ol + Formate + 6 Oxidized ferredoxin + 4 H2O (R12323, EC 1.14.15.36). Catalysed by sterol 14alpha-demethylase: CYP51_1.
  14-Demethyllanosterol <=> 4,4-Dimethyl-5alpha-cholesta-8-en-3beta-ol. 14-Demethyllanosterol + NADPH + H+ <=> 4,4-Dimethyl-5alpha-cholesta-8-en-3beta-ol + NADP+ (R07499, EC 1.3.1.72). Catalysed by Delta24-sterol reductase: J3458_001494.
  7-Dehydrodesmosterol <=> 7-Dehydrocholesterol. 7-Dehydrodesmosterol + NADPH + H+ <=> 7-Dehydrocholesterol + NADP+ (R07507, EC 1.3.1.72). Catalysed by Delta24-sterol reductase: J3458_001494.
  Lathosterol <=> 5alpha-Cholesta-7,24-dien-3beta-ol. Lathosterol + NADP+ <=> 5alpha-Cholesta-7,24-dien-3beta-ol + NADPH + H+ (R05703, EC 1.3.1.72). Catalysed by Delta24-sterol reductase: J3458_001494.
  Cholesterol <=> Desmosterol. Cholesterol + NADP+ <=> Desmosterol + H+ + NADPH (R01457, EC 1.3.1.72). Catalysed by Delta24-sterol reductase: J3458_001494.
  Cholesterol <=> Cholesterol ester. Acyl-CoA + Cholesterol <=> CoA + Cholesterol ester (R01461, EC 2.3.1.26). Catalysed by sterol O-acyltransferase: ARE2_1 (19245112), are2 (19246264).
  Cholesterol ester => Cholesterol. Cholesterol ester + H2O <=> Cholesterol + Fatty acid (R01462, EC 3.1.1.13). Catalysed by lysosomal acid lipase/cholesteryl ester hydrolase: J3458_019778 (19249165); TAG lipase / steryl ester hydrolase / phospholipase A2 / LPA acyltransferase: TGL5_1 (19253363).

The pathway described above: Steroid biosynthesis - Metarhizium acridum
KEGG pathway maw00100
Class: Metabolism > Lipid metabolism

Modules complete in this genome
  Ergocalciferol biosynthesis, FPP => ergosterol/ergocalciferol (M00102)
